Gluconeogenesis in Caenibius tardaugens NBRC 16725

Genome GCF_003860345.1 (Alphaproteobacteria); 3 of 6 orthologous groups present.

- PpsA, Phosphoenolpyruvate synthase/pyruvate phosphate dikinase (COG0574; EC 2.7.9.1;EC 2.7.9.2): EGO55_RS17195 (WP_021690818.1, 793 aa), EGO55_RS19170 (WP_021690512.1, 887 aa)
- PckG, Phosphoenolpyruvate carboxykinase, GTP-dependent (COG1274; EC 4.1.1.32): EGO55_RS03455 (WP_021691141.1, 607 aa)
- SuhB, Archaeal fructose-1,6-bisphosphatase (COG0483; EC 3.1.3.11): EGO55_RS01865 (WP_021689287.1, 269 aa), EGO55_RS05335 (WP_021691268.1, 276 aa), EGO55_RS08040 (WP_021689944.1, 260 aa), EGO55_RS08235 (WP_021689904.1, 262 aa), EGO55_RS16750 (WP_021688222.1, 272 aa)
Not found in this genome: PckA (COG1866), Fbp (COG0158), FbpC (COG3855)
